Organism: Pseudidiomarina indica. Proteins placed by automatic annotation (unreviewed entries).

Sub-pathway: AMP from IMP
Step 1 of 2: adenylosuccinate synthase (EC 6.3.4.4). Genes: purA (SAMN02927930_01289, A0A1G6CKY7)
  IMP + L-aspartate + GTP = N(6)-(1,2-dicarboxyethyl)-AMP + GDP + phosphate + 2 H(+) [RHEA:15753]
Step 2 of 2: adenylosuccinate lyase (EC 4.3.2.2). Genes: SAMN02927930_00195 (A0A1G6A8C5)
  (2S)-2-[5-amino-1-(5-phospho-beta-D-ribosyl)imidazole-4-carboxamido]succinate = 5-amino-1-(5-phospho-beta-D-ribosyl)imidazole-4-carboxamide + fumarate [RHEA:23920]
  N(6)-(1,2-dicarboxyethyl)-AMP = fumarate + AMP [RHEA:16853]

Pathway: AMP biosynthesis via de novo pathway (purine metabolism) in Pseudidiomarina indica.
